Protein modification > cysteine disulfide formation > chloroplast > protein disulfide isomerase (LQY1)
Carpinus fangiana, MapMan bin assignment (PLAZA 5.0)

Identifier: 18.12.2.2
Parent bin: Protein modification > cysteine disulfide formation > chloroplast

Genes assigned to this bin (1):
- Cfa013938
